Fatty acid degradation - Antechinus flavipes (yellow-footed antechinus)
KEGG pathway afz00071
Organism: Antechinus flavipes (yellow-footed antechinus) (Eukaryotes > Animals > Mammals > other Metatheria)
Derived from the reference map by orthology, which does not show that the pathway is active here.
Class: Metabolism > Lipid metabolism

## beta-Oxidation (module M00087, complete in this genome)
1) Palmitoyl-CoA => trans-Hexadec-2-enoyl-CoA. Palmitoyl-CoA + FAD <=> trans-Hexadec-2-enoyl-CoA + FADH2 (R01279, EC 1.3.3.6, 1.3.8.7, 1.3.8.8, 1.3.8.9). Catalysed by acyl-CoA oxidase: ACOX3 (127541497), ACOX1 (127560452); acyl-CoA dehydrogenase: ACADM (127563135); long-chain-acyl-CoA dehydrogenase: ACADL (127553154); very long chain acyl-CoA dehydrogenase: 127558293, ACADVL (127560911).
2) trans-Hexadec-2-enoyl-CoA <=> (S)-3-Hydroxyhexadecanoyl-CoA. (S)-3-Hydroxyhexadecanoyl-CoA <=> trans-Hexadec-2-enoyl-CoA + H2O (R04738, EC 4.2.1.17). Catalysed by enoyl-CoA hydratase / 3-hydroxyacyl-CoA dehydrogenase / 3,2-trans-enoyl-CoA isomerase: EHHADH (127563515); enoyl-CoA hydratase / long-chain 3-hydroxyacyl-CoA dehydrogenase: HADHA (127548772).
3) (S)-3-Hydroxyhexadecanoyl-CoA <=> 3-Oxopalmitoyl-CoA. (S)-3-Hydroxyhexadecanoyl-CoA + NAD+ <=> 3-Oxopalmitoyl-CoA + NADH + H+ (R04737, EC 1.1.1.211, 1.1.1.35). Catalysed by 3-hydroxyacyl-CoA dehydrogenase: HADH (127540771); enoyl-CoA hydratase / 3-hydroxyacyl-CoA dehydrogenase / 3,2-trans-enoyl-CoA isomerase: EHHADH; enoyl-CoA hydratase / long-chain 3-hydroxyacyl-CoA dehydrogenase: HADHA.
4) 3-Oxopalmitoyl-CoA <=> Tetradecanoyl-CoA + Acetyl-CoA. Tetradecanoyl-CoA + Acetyl-CoA <=> CoA + 3-Oxopalmitoyl-CoA (R03991, EC 2.3.1.16). Catalysed by acetyl-CoA acyltransferase 2: ACAA2 (127543507); acetyl-CoA acyltransferase: HADHB (127548773); acetyl-CoA acyltransferase 1: ACAA1 (127549733).
5) Tetradecanoyl-CoA => trans-Tetradec-2-enoyl-CoA. Tetradecanoyl-CoA + FAD <=> trans-Tetradec-2-enoyl-CoA + FADH2 (R03990, EC 1.3.3.6, 1.3.8.7, 1.3.8.8, 1.3.8.9). Catalysed by acyl-CoA oxidase: ACOX3, ACOX1; acyl-CoA dehydrogenase: ACADM; long-chain-acyl-CoA dehydrogenase: ACADL; very long chain acyl-CoA dehydrogenase: 127558293, ACADVL.
6) trans-Tetradec-2-enoyl-CoA <=> (S)-3-Hydroxytetradecanoyl-CoA. (S)-3-Hydroxytetradecanoyl-CoA <=> trans-Tetradec-2-enoyl-CoA + H2O (R04740, EC 4.2.1.17). Catalysed by enoyl-CoA hydratase / 3-hydroxyacyl-CoA dehydrogenase / 3,2-trans-enoyl-CoA isomerase: EHHADH; enoyl-CoA hydratase / long-chain 3-hydroxyacyl-CoA dehydrogenase: HADHA.
7) (S)-3-Hydroxytetradecanoyl-CoA <=> 3-Oxotetradecanoyl-CoA. (S)-3-Hydroxytetradecanoyl-CoA + NAD+ <=> 3-Oxotetradecanoyl-CoA + NADH (R04739, EC 1.1.1.211, 1.1.1.35). Catalysed by 3-hydroxyacyl-CoA dehydrogenase: HADH; enoyl-CoA hydratase / 3-hydroxyacyl-CoA dehydrogenase / 3,2-trans-enoyl-CoA isomerase: EHHADH; enoyl-CoA hydratase / long-chain 3-hydroxyacyl-CoA dehydrogenase: HADHA.
8) 3-Oxotetradecanoyl-CoA <=> Lauroyl-CoA + Acetyl-CoA. Lauroyl-CoA + Acetyl-CoA <=> CoA + 3-Oxotetradecanoyl-CoA (R03858, EC 2.3.1.16). Catalysed by acetyl-CoA acyltransferase 2: ACAA2; acetyl-CoA acyltransferase: HADHB; acetyl-CoA acyltransferase 1: ACAA1.
9) Lauroyl-CoA => 2-trans-Dodecenoyl-CoA. Lauroyl-CoA + FAD <=> 2-trans-Dodecenoyl-CoA + FADH2 (R03857, EC 1.3.3.6, 1.3.8.7, 1.3.8.8). Catalysed by acyl-CoA oxidase: ACOX3, ACOX1; acyl-CoA dehydrogenase: ACADM; long-chain-acyl-CoA dehydrogenase: ACADL.
10) 2-trans-Dodecenoyl-CoA <=> (S)-3-Hydroxydodecanoyl-CoA. (S)-3-Hydroxydodecanoyl-CoA <=> 2-trans-Dodecenoyl-CoA + H2O (R04170, EC 4.2.1.17). Catalysed by enoyl-CoA hydratase / 3-hydroxyacyl-CoA dehydrogenase / 3,2-trans-enoyl-CoA isomerase: EHHADH; enoyl-CoA hydratase / long-chain 3-hydroxyacyl-CoA dehydrogenase: HADHA.
11) (S)-3-Hydroxydodecanoyl-CoA <=> 3-Oxododecanoyl-CoA. (S)-3-Hydroxydodecanoyl-CoA + NAD+ <=> 3-Oxododecanoyl-CoA + NADH + H+ (R04741, EC 1.1.1.211, 1.1.1.35). Catalysed by 3-hydroxyacyl-CoA dehydrogenase: HADH; enoyl-CoA hydratase / 3-hydroxyacyl-CoA dehydrogenase / 3,2-trans-enoyl-CoA isomerase: EHHADH; enoyl-CoA hydratase / long-chain 3-hydroxyacyl-CoA dehydrogenase: HADHA.
12) 3-Oxododecanoyl-CoA <=> Decanoyl-CoA + Acetyl-CoA. Decanoyl-CoA + Acetyl-CoA <=> CoA + 3-Oxododecanoyl-CoA (R04742, EC 2.3.1.16). Catalysed by acetyl-CoA acyltransferase 2: ACAA2; acetyl-CoA acyltransferase: HADHB; acetyl-CoA acyltransferase 1: ACAA1.
13) Decanoyl-CoA => trans-Dec-2-enoyl-CoA. Decanoyl-CoA + FAD <=> trans-Dec-2-enoyl-CoA + FADH2 (R04754, EC 1.3.3.6, 1.3.8.7, 1.3.8.8). Catalysed by acyl-CoA oxidase: ACOX3, ACOX1; acyl-CoA dehydrogenase: ACADM; long-chain-acyl-CoA dehydrogenase: ACADL.
14) trans-Dec-2-enoyl-CoA <=> (S)-Hydroxydecanoyl-CoA. (S)-Hydroxydecanoyl-CoA <=> trans-Dec-2-enoyl-CoA + H2O (R04744, EC 4.2.1.17). Catalysed by enoyl-CoA hydratase / 3-hydroxyacyl-CoA dehydrogenase / 3,2-trans-enoyl-CoA isomerase: EHHADH; enoyl-CoA hydratase / long-chain 3-hydroxyacyl-CoA dehydrogenase: HADHA.
15) (S)-Hydroxydecanoyl-CoA <=> 3-Oxodecanoyl-CoA. (S)-Hydroxydecanoyl-CoA + NAD+ <=> 3-Oxodecanoyl-CoA + NADH + H+ (R04743, EC 1.1.1.211, 1.1.1.35). Catalysed by 3-hydroxyacyl-CoA dehydrogenase: HADH; enoyl-CoA hydratase / 3-hydroxyacyl-CoA dehydrogenase / 3,2-trans-enoyl-CoA isomerase: EHHADH; enoyl-CoA hydratase / long-chain 3-hydroxyacyl-CoA dehydrogenase: HADHA.
16) 3-Oxodecanoyl-CoA <=> Octanoyl-CoA + Acetyl-CoA. Octanoyl-CoA + Acetyl-CoA <=> CoA + 3-Oxodecanoyl-CoA (R03778, EC 2.3.1.16). Catalysed by acetyl-CoA acyltransferase 2: ACAA2; acetyl-CoA acyltransferase: HADHB; acetyl-CoA acyltransferase 1: ACAA1.
17) Octanoyl-CoA => trans-Oct-2-enoyl-CoA. Octanoyl-CoA + FAD <=> trans-Oct-2-enoyl-CoA + FADH2 (R03777, EC 1.3.3.6, 1.3.8.7, 1.3.8.8). Catalysed by acyl-CoA oxidase: ACOX3, ACOX1; acyl-CoA dehydrogenase: ACADM; long-chain-acyl-CoA dehydrogenase: ACADL.
18) trans-Oct-2-enoyl-CoA <=> (S)-3-Hydroxyoctanoyl-CoA. (S)-3-Hydroxyoctanoyl-CoA <=> trans-Oct-2-enoyl-CoA + H2O (R04746, EC 4.2.1.17). Catalysed by enoyl-CoA hydratase / 3-hydroxyacyl-CoA dehydrogenase / 3,2-trans-enoyl-CoA isomerase: EHHADH; enoyl-CoA hydratase / long-chain 3-hydroxyacyl-CoA dehydrogenase: HADHA.
19) (S)-3-Hydroxyoctanoyl-CoA <=> 3-Oxooctanoyl-CoA. (S)-3-Hydroxyoctanoyl-CoA + NAD+ <=> 3-Oxooctanoyl-CoA + NADH + H+ (R04745, EC 1.1.1.211, 1.1.1.35). Catalysed by 3-hydroxyacyl-CoA dehydrogenase: HADH; enoyl-CoA hydratase / 3-hydroxyacyl-CoA dehydrogenase / 3,2-trans-enoyl-CoA isomerase: EHHADH; enoyl-CoA hydratase / long-chain 3-hydroxyacyl-CoA dehydrogenase: HADHA.
20) 3-Oxooctanoyl-CoA <=> Hexanoyl-CoA + Acetyl-CoA. Hexanoyl-CoA + Acetyl-CoA <=> CoA + 3-Oxooctanoyl-CoA (R04747, EC 2.3.1.16). Catalysed by acetyl-CoA acyltransferase 2: ACAA2; acetyl-CoA acyltransferase: HADHB; acetyl-CoA acyltransferase 1: ACAA1.
21) Hexanoyl-CoA => trans-Hex-2-enoyl-CoA. Hexanoyl-CoA + FAD <=> trans-Hex-2-enoyl-CoA + FADH2 (R04751, EC 1.3.3.6, 1.3.8.1, 1.3.8.5, 1.3.8.7, 1.3.8.8). Catalysed by acyl-CoA oxidase: ACOX3, ACOX1; butyryl-CoA dehydrogenase: ACADS (127545568); acyl-CoA dehydrogenase: ACADM; long-chain-acyl-CoA dehydrogenase: ACADL; short-chain 2-methylacyl-CoA dehydrogenase: ACADSB (127551666).
22) trans-Hex-2-enoyl-CoA <=> (S)-Hydroxyhexanoyl-CoA. (S)-Hydroxyhexanoyl-CoA <=> trans-Hex-2-enoyl-CoA + H2O (R04749, EC 4.2.1.17). Catalysed by enoyl-CoA hydratase / 3-hydroxyacyl-CoA dehydrogenase / 3,2-trans-enoyl-CoA isomerase: EHHADH; enoyl-CoA hydratase / long-chain 3-hydroxyacyl-CoA dehydrogenase: HADHA.
23) (S)-Hydroxyhexanoyl-CoA <=> 3-Oxohexanoyl-CoA. (S)-Hydroxyhexanoyl-CoA + NAD+ <=> 3-Oxohexanoyl-CoA + NADH + H+ (R04748, EC 1.1.1.211, 1.1.1.35). Catalysed by 3-hydroxyacyl-CoA dehydrogenase: HADH; enoyl-CoA hydratase / 3-hydroxyacyl-CoA dehydrogenase / 3,2-trans-enoyl-CoA isomerase: EHHADH; enoyl-CoA hydratase / long-chain 3-hydroxyacyl-CoA dehydrogenase: HADHA.
24) 3-Oxohexanoyl-CoA <=> Butanoyl-CoA + Acetyl-CoA. Acetyl-CoA + Butanoyl-CoA <=> CoA + 3-Oxohexanoyl-CoA (R01177, EC 2.3.1.16, 2.3.1.9). Catalysed by acetyl-CoA C-acetyltransferase: ACAT2 (127562380), ACAT1 (127554956); acetyl-CoA acyltransferase 2: ACAA2; acetyl-CoA acyltransferase: HADHB; acetyl-CoA acyltransferase 1: ACAA1.
25) Butanoyl-CoA => Crotonoyl-CoA. Butanoyl-CoA + FAD <=> FADH2 + Crotonoyl-CoA (R01175, EC 1.3.3.6, 1.3.8.1, 1.3.8.7). Catalysed by acyl-CoA oxidase: ACOX3, ACOX1; butyryl-CoA dehydrogenase: ACADS; acyl-CoA dehydrogenase: ACADM; short-chain 2-methylacyl-CoA dehydrogenase: ACADSB.
26) Crotonoyl-CoA <=> (S)-3-Hydroxybutanoyl-CoA. (S)-3-Hydroxybutanoyl-CoA <=> Crotonoyl-CoA + H2O (R03026, EC 4.2.1.17). Catalysed by enoyl-CoA hydratase / 3-hydroxyacyl-CoA dehydrogenase / 3,2-trans-enoyl-CoA isomerase: EHHADH; enoyl-CoA hydratase / long-chain 3-hydroxyacyl-CoA dehydrogenase: HADHA.
27) (S)-3-Hydroxybutanoyl-CoA <=> Acetoacetyl-CoA. (S)-3-Hydroxybutanoyl-CoA + NAD+ <=> Acetoacetyl-CoA + NADH + H+ (R01975, EC 1.1.1.35). Catalysed by 3-hydroxyacyl-CoA dehydrogenase: HADH; enoyl-CoA hydratase / 3-hydroxyacyl-CoA dehydrogenase / 3,2-trans-enoyl-CoA isomerase: EHHADH.
28) Acetoacetyl-CoA <=> Acetyl-CoA. 2 Acetyl-CoA <=> CoA + Acetoacetyl-CoA (R00238, EC 2.3.1.16, 2.3.1.9). Catalysed by acetyl-CoA C-acetyltransferase: ACAT2, ACAT1; acetyl-CoA acyltransferase 2: ACAA2; acetyl-CoA acyltransferase: HADHB; acetyl-CoA acyltransferase 1: ACAA1.

## Further reactions
* Hexadecanoic acid <=> Palmitoyl-CoA. ATP + Hexadecanoic acid + CoA <=> AMP + Palmitoyl-CoA + Diphosphate (R01280, EC 6.2.1.3). Catalysed by long-chain-fatty-acid---CoA ligase: ACSL6 (127549837), ACSL4 (127542541), ACSL5 (127551584), 127546274, ACSL3 (127553051), ACSL1 (127541130); long-chain-fatty-acid---CoA ligase: 127544884, ACSBG2 (127544886), ACSBG1 (127552044).
* L-Palmitoylcarnitine => Palmitoyl-CoA. Palmitoyl-CoA + L-Carnitine <=> CoA + L-Palmitoylcarnitine (R01923, EC 2.3.1.21). Catalysed by carnitine O-palmitoyltransferase 1, liver isoform: CPT1A (127540255); carnitine O-palmitoyltransferase 2: CPT2 (127563303), 127563306, 127559866; carnitine O-palmitoyltransferase 1, muscle isoform: CPT1B (127538809); carnitine O-palmitoyltransferase 1, brain isoform: CPT1C (127556546).
* Glutaryl-CoA => Crotonoyl-CoA. Glutaryl-CoA + FAD <=> FADH2 + Crotonoyl-CoA + CO2 (R02487, EC 1.3.8.6). Catalysed by glutaryl-CoA dehydrogenase: GCDH (127544800).
* cis,cis-3,6-Dodecadienoyl-CoA <=> trans,cis-Lauro-2,6-dienoyl-CoA (R04756, EC 5.3.3.8). Catalysed by enoyl-CoA hydratase / 3-hydroxyacyl-CoA dehydrogenase / 3,2-trans-enoyl-CoA isomerase: EHHADH; Delta3-Delta2-enoyl-CoA isomerase: ECI1 (127543434); Delta3-Delta2-enoyl-CoA isomerase: ECI2 (127544216).
* Primary alcohol <=> Aldehyde. Primary alcohol + NAD+ <=> Aldehyde + NADH + H+ (R00623, EC 1.1.1.1). Catalysed by S-(hydroxymethyl)glutathione dehydrogenase / alcohol dehydrogenase: 127541245; alcohol dehydrogenase 1/7: 127541241, 127541243, 127541244, 127541246.
* Aldehyde <=> Fatty acid. Aldehyde + NAD+ + H2O <=> Fatty acid + NADH + H+ (R00631, EC 1.2.1.3). Catalysed by aldehyde dehydrogenase (NAD+): ALDH16A1 (127556545), ALDH3A2 (127558784), ALDH2 (127545479), ALDH1B1 (127560856); aldehyde dehydrogenase family 9 member A1: ALDH9A1 (127562963); aldehyde dehydrogenase family 7 member A1: ALDH7A1 (127560239).
* Fatty acid => omega-Hydroxy fatty acid. Fatty acid + Oxygen + [Reduced NADPH---hemoprotein reductase] <=> omega-Hydroxy fatty acid + [Oxidized NADPH---hemoprotein reductase] + H2O (R01348, EC 1.14.14.80). Catalysed by long-chain fatty acid omega-monooxygenase: 127540770; long-chain fatty acid omega-monooxygenase: 127563367.

## Compounds on the reference map, across all species
CoA; Acetyl-CoA; Aldehyde; Butanoyl-CoA; Palmitoyl-CoA; Fatty acid; Primary alcohol; Acyl-carrier protein; Hexadecanoic acid; Acetoacetyl-CoA; Reduced rubredoxin; Oxidized rubredoxin; Glutarate; Hexadecanal; Glutaryl-CoA; Long-chain fatty acid; 1-Hexadecanol; Crotonoyl-CoA; (S)-3-Hydroxybutanoyl-CoA; Alkane; Lauroyl-CoA; Octanoyl-CoA; Tetradecanoyl-CoA; L-Palmitoylcarnitine; 2-trans-Dodecenoyl-CoA; omega-Hydroxy fatty acid; (R)-3-Hydroxybutanoyl-CoA; alpha-Hydroxy fatty acid; (S)-3-Hydroxyhexadecanoyl-CoA; 3-Oxopalmitoyl-CoA; (S)-3-Hydroxytetradecanoyl-CoA; 3-Oxotetradecanoyl-CoA; (S)-3-Hydroxydodecanoyl-CoA; 3-Oxododecanoyl-CoA; (S)-Hydroxydecanoyl-CoA; 3-Oxodecanoyl-CoA; (S)-3-Hydroxyoctanoyl-CoA; 3-Oxooctanoyl-CoA; (S)-Hydroxyhexanoyl-CoA; 3-Oxohexanoyl-CoA; Hexanoyl-CoA; trans-Hex-2-enoyl-CoA; trans-Hexadec-2-enoyl-CoA; trans-Tetradec-2-enoyl-CoA; Decanoyl-CoA; trans-Dec-2-enoyl-CoA; trans-Oct-2-enoyl-CoA; trans,cis-Lauro-2,6-dienoyl-CoA; cis,cis-3,6-Dodecadienoyl-CoA; Long-chain acyl-[acyl-carrier protein]

## Modules complete in this genome
* beta-Oxidation, acyl-CoA synthesis (M00086)
* beta-Oxidation (M00087)

## Related pathways
* Citrate cycle (TCA cycle); Fatty acid biosynthesis; Fatty acid elongation; Glycerolipid metabolism; Glyoxylate and dicarboxylate metabolism; Butanoate metabolism
